Organism: Laceyella sacchari FBKL4.010, genome GCA_002893785.1 (Bacilli); 9 of 13 orthologous groups of one pathway present.

- PanB, Ketopantoate hydroxymethyltransferase (COG0413; EC 2.1.2.11): C1X05_07680 (AUS08735.1, 288 aa)
  (6R)-5,10-methylene-5,6,7,8-tetrahydrofolate + 3-methyl-2-oxobutanoate + H2O = 2-dehydropantoate + (6S)-5,6,7,8-tetrahydrofolate
- PanE, Ketopantoate reductase (COG1893; EC 1.1.1.169): C1X05_11360 (AUS09355.1, 308 aa)
  (R)-pantoate + NADP(+) = 2-dehydropantoate + NADPH + H(+)
- PanD, Aspartate 1-decarboxylase (COG0853; EC 4.1.1.11): C1X05_07690 (AUS08737.1, 128 aa)
  L-aspartate + H(+) = beta-alanine + CO2
- GadA, Aspartate 1-decarboxylase (COG0076; EC 4.1.1.11): C1X05_09390 (AUS09038.1, 242 aa), C1X05_14770 (AUS09963.1, 544 aa)
  L-aspartate + H(+) = beta-alanine + CO2
- PanC, Pantothenate synthetase (pantoate--beta-alanine ligase, AMP-forming) (COG0414; EC 6.3.2.1): C1X05_07685 (AUS08736.1, 291 aa)
  (R)-pantoate + beta-alanine + ATP = (R)-pantothenate + AMP + diphosphate + H(+)
- CoaA, Pantothenate kinase (COG1072; EC 2.7.1.33): C1X05_03585 (AUS07995.1, 303 aa)
  (R)-pantothenate + ATP = (R)-4'-phosphopantothenate + ADP + H(+)
- CoaBC, Phosphopantothenoylcysteine synthetase (COG0452; EC 4.1.1.36;EC 6.3.2.5): C1X05_11050 (AUS09302.1, 400 aa)
  N-[(R)-4-phosphopantothenoyl]-L-cysteine + H(+) = (R)-4'-phosphopantetheine + CO2; (R)-4'-phosphopantothenate + L-cysteine + CTP = N-[(R)-4-phosphopantothenoyl]-L-cysteine + CMP + diphosphate + H(+)
- CoaD, Phosphopantetheine adenylyltransferase (COG0669; EC 2.7.7.3): C1X05_10910 (AUS09278.1, 160 aa)
  (R)-4'-phosphopantetheine + ATP + H(+) = 3'-dephospho-CoA + diphosphate
- CoaE, Dephospho-CoA kinase (COG0237; EC 2.7.1.24): C1X05_04970 (AUS08245.1, 200 aa)
  3'-dephospho-CoA + ATP = ADP + CoA + H(+)
Not found in this genome: aPPS (COG1701), PanK (COG5146), PoK (COG1829), CAB4 (COG1019)

Pathway or system: Pantothenate/CoA biosynthesis.
